Organism: Cicer arietinum ICC4958
Source: Carietinum_icc4958Cyc enzyme list, placed on PMN pathways by enzyme name (computationally predicted pathway/genome database)

Reactions in order:
1. choline + dioxygen + 2 reduced ferredoxin [iron-sulfur] cluster + 2 H+ => betaine aldehyde hydrate + H2O + 2 oxidized ferredoxin [iron-sulfur] cluster (EC 1.14.15.7)
   enzyme: choline monooxygenase, encoded by Ca_21551
2. betaine aldehyde hydrate <=> betaine aldehyde + H2O (spontaneous)
3. betaine aldehyde + NAD+ + H2O => 2 H+ + glycine betaine + NADH (EC 1.2.1.8)
   enzyme: betaine aldehyde dehydrogenase, encoded by Ca_13477, Ca_29076, Ca_21373

Genes (4): Ca_21551, Ca_13477, Ca_29076, Ca_21373

This is the pathway glycine betaine biosynthesis III (plants)

Identifier: PWY1F-353
Synonyms: glycine betaine biosynthesis
Pathway class: Betaine Biosynthesis
Linked pathways: choline -> choline biosynthesis I
Evidence in the reference record: computational

Summary (from the reference record of this pathway):
General background Glycine betaine (N,N,N-trimethylglycine) is a very efficient osmolyte found in a wide range of bacteria and plants, where it is accumulated at high cytoplasmic concentrations in response to osmotic stress, to act as an osmoprotectant. In addition to its osmoprotectant activity, glycine betaine is also a potent protectant against mutagenic compounds [PMID 12730887, 15802867] and radiation-induced damage [PMID 12841603]. Glycine betaine can either be taken up directly from the environment, or synthesized. A common biosynthesis pathway for glycine betaine is from choline, utilizing a two-step pathway with betaine aldehyde as intermediate. This pathway is conserved in bacteria and plants, but shows divergence in the enzymes involved. Gram-negative bacteria, Gram-positive bacteria and higher plants all use a betaine aldehyde dehydrogenase (EC 1.2.1.8) to catalyze the conversion of betaine aldehyde to glycine betaine. The choline-to-betaine aldehyde reaction, however, is divergent: Gram-negative bacteria such as E. coli, Pseudomonas aeruginosa, and Synorhizobium meliloti utilize a choline dehydrogenase (EC 1.1.99.1) (see glycine betaine biosynthesis I (Gram-negative bacteria)), Gram-positive bacteria, such as Bacillus subtilis, use an alcohol dehydrogenase (EC 1.1.1.1) (see glycine betaine biosynthesis II (Gram-positive bacteria)), while high plants use a choline monooxygenase (EC 1.14.15.7) (this pathway). Certain Gram-positive bacteria, such as Arthrobacter pascens and Arthrobacter globiformis, as well as the fungus Cylindrocarpon didymun, use yet another enzyme to catalyze this conversion: they use a soluble choline oxidase that catalyzes both steps (see choline degradation II). There exists at least one more variation for the synthesis of glycine betaine, which is found in several halotolerant bacteria. The pathway was found in Halorhodospira halochloris (previously known as Ectothiorhodospira halochloris) and several other organisms, which synthesize glycine betaine from glycine through a series of methylation reactions [PMID 10896953] (see glycine betaine biosynthesis IV (from glycine)). However, since methylation reactions are among the most energy-consuming processes in nature (the regeneration of one active methyl group of S-adenosylmethionine costs the cell 12 ATP equivalents), it is not surprising that this pathway is less common. About this pathway Glycine betain biosynthesis in plants differs from that in bacteria and animal. Plants convert choline to betaine aldehyde by the activity of choline monooxygenase, a Rieske type iron-sulfur-containing enzyme, whereas bacteria and animals catalyze this reaction utilizing either choline dehydrogenase or choline oxidase. The two enzymes of this pathway have been characterized in plants including spinach and sugar beet. Arabidopsis is generally considered a non-glycine betaine accumulating plant [PMID 12192001], yet data suggests the endogenous glycine betaine level can be induced by cold acclimation and water stress [PMID 11378169].
